Pathway: Pentose phosphate pathway - Rhipicephalus sanguineus (brown dog tick)
KEGG pathway rsan00030
Organism: Rhipicephalus sanguineus (brown dog tick) (Eukaryotes > Animals > other Arthropods > Chelicerates)
Derived from the reference map by orthology, which does not show that the pathway is active here.
Class: Metabolism > Carbohydrate metabolism

Pentose phosphate pathway (Pentose phosphate cycle) (module M00004, partly present):
1) beta-D-Glucose 6-phosphate => D-Glucono-1,5-lactone 6-phosphate. beta-D-Glucose 6-phosphate + NADP+ <=> D-Glucono-1,5-lactone 6-phosphate + NADPH + H+ (R02736, EC 1.1.1.363, 1.1.1.49). Catalysed by glucose-6-phosphate 1-dehydrogenase: Zw (119396636). Alternatively: beta-D-Glucose 6-phosphate + NAD+ <=> D-Glucono-1,5-lactone 6-phosphate + NADH + H+ (R10907, EC 1.1.1.363). Catalysed by glucose-6-phosphate 1-dehydrogenase: Zw.
2) D-Glucono-1,5-lactone 6-phosphate => 6-Phospho-D-gluconate. D-Glucono-1,5-lactone 6-phosphate + H2O <=> 6-Phospho-D-gluconate (R02035, EC 3.1.1.31). Catalysed by 6-phosphogluconolactonase: 119405868.
3) 6-Phospho-D-gluconate => D-Ribulose 5-phosphate. Reaction R01528 or R10221. No gene is listed for this step.
4) D-Ribulose 5-phosphate <=> D-Xylulose 5-phosphate (R01529, EC 5.1.3.1). Catalysed by ribulose-phosphate 3-epimerase: 119394351, 119394354.
5) From the product of step 3: D-Ribulose 5-phosphate <=> D-Ribose 5-phosphate. D-Ribose 5-phosphate <=> D-Ribulose 5-phosphate (R01056, EC 5.3.1.6). Catalysed by ribose 5-phosphate isomerase A: Rpi (119375179).
6) D-Ribose 5-phosphate + D-Xylulose 5-phosphate <=> Sedoheptulose 7-phosphate + D-Glyceraldehyde 3-phosphate. Sedoheptulose 7-phosphate + D-Glyceraldehyde 3-phosphate <=> D-Ribose 5-phosphate + D-Xylulose 5-phosphate (R01641, EC 2.2.1.1). Catalysed by transketolase: 119396295.
7) Sedoheptulose 7-phosphate + D-Glyceraldehyde 3-phosphate <=> D-Erythrose 4-phosphate + D-Fructose 6-phosphate. Reaction R08575. No gene is listed for this step.
8) D-Erythrose 4-phosphate + D-Xylulose 5-phosphate <=> D-Fructose 6-phosphate + D-Glyceraldehyde 3-phosphate. D-Fructose 6-phosphate + D-Glyceraldehyde 3-phosphate <=> D-Erythrose 4-phosphate + D-Xylulose 5-phosphate (R01067, EC 2.2.1.1). Catalysed by transketolase: 119396295.
9) D-Fructose 6-phosphate <=> alpha-D-Glucose 6-phosphate. alpha-D-Glucose 6-phosphate <=> D-Fructose 6-phosphate (R13199, EC 5.3.1.9). Catalysed by glucose-6-phosphate isomerase: Pgi (119378365).
10) alpha-D-Glucose 6-phosphate <=> beta-D-Glucose 6-phosphate (R02739, EC 5.3.1.9). Catalysed by glucose-6-phosphate isomerase: Pgi.

Further reactions:
  D-Fructose 6-phosphate => D-Fructose 1,6-bisphosphate. ATP + D-Fructose 6-phosphate <=> ADP + D-Fructose 1,6-bisphosphate (R00756, EC 2.7.1.11). Catalysed by 6-phosphofructokinase 1: Pfk (119383604).
  D-Fructose 1,6-bisphosphate <=> D-Glyceraldehyde 3-phosphate. D-Fructose 1,6-bisphosphate <=> Glycerone phosphate + D-Glyceraldehyde 3-phosphate (R01068, EC 4.1.2.13). Catalysed by fructose-bisphosphate aldolase, class I: Ald1 (119389860).
  D-Ribose 5-phosphate <=> 5-Phospho-alpha-D-ribose 1-diphosphate. ATP + D-Ribose 5-phosphate <=> AMP + 5-Phospho-alpha-D-ribose 1-diphosphate (R01049, EC 2.7.6.1). Catalysed by ribose-phosphate pyrophosphokinase: Prps (119377029).
  D-Fructose 1,6-bisphosphate => D-Fructose 6-phosphate. D-Fructose 1,6-bisphosphate + H2O <=> D-Fructose 6-phosphate + Orthophosphate (R00762, EC 3.1.3.11). Catalysed by fructose-1,6-bisphosphatase I: fbp (119387722).
  alpha-D-Glucose 6-phosphate <=> beta-D-Fructose 6-phosphate (R02740, EC 5.3.1.9). Catalysed by glucose-6-phosphate isomerase: Pgi.
  D-Glycerate => 2-Phospho-D-glycerate. D-Glycerate + ATP <=> 2-Phospho-D-glycerate + ADP (R08572, EC 2.7.1.165). Catalysed by glycerate 2-kinase: 119395606.
  D-Glucono-1,5-lactone => D-Gluconic acid. D-Glucono-1,5-lactone + H2O <=> D-Gluconic acid (R01519, EC 3.1.1.17). Catalysed by gluconolactonase: 119372504, 119372505, 119407004, 119407005, 119407020.
  D-Ribose <=> D-Ribose 5-phosphate. ATP + D-Ribose <=> ADP + D-Ribose 5-phosphate (R01051, EC 2.7.1.15). Catalysed by ribokinase: 119401484.
  alpha-D-Ribose 1-phosphate <=> D-Ribose 5-phosphate (R01057, EC 5.4.2.2). Catalysed by phosphoglucomutase: Pgm1 (119405622).
  Sedoheptulose => Sedoheptulose 7-phosphate. ATP + Sedoheptulose <=> ADP + Sedoheptulose 7-phosphate (R01844, EC 2.7.1.14). Catalysed by sedoheptulokinase: 119390914.
  2-Deoxy-D-ribose 5-phosphate <=> D-Glyceraldehyde 3-phosphate. 2-Deoxy-D-ribose 5-phosphate <=> D-Glyceraldehyde 3-phosphate + Acetaldehyde (R01066, EC 4.1.2.4). Catalysed by deoxyribose-phosphate aldolase: Dera (119401756).
  Deoxyribose <=> 2-Deoxy-D-ribose 5-phosphate. 2-Deoxy-D-ribose 5-phosphate + ADP <=> Deoxyribose + ATP (R02750, EC 2.7.1.15). Catalysed by ribokinase: 119401484.

Modules complete in this genome:
  PRPP biosynthesis, ribose-5P => PRPP (M00005)
